5,6,7,8-tetrahydromethanopterin biosynthesis in Methanosarcina acetivorans C2A

Class: Cofactor biosynthesis. Proteins placed by automatic annotation (unreviewed entries).

Member: dihydroneopterin aldolase (EC 4.1.2.25). Genes: mptD (MA_0117, Q8TUF0)
  7,8-dihydroneopterin = 6-hydroxymethyl-7,8-dihydropterin + glycolaldehyde [RHEA:10540]
Member: 2-amino-4-hydroxy-6-hydroxymethyldihydropteridine diphosphokinase (EC 2.7.6.3). Genes: mptE (MA_2430, Q8TN63)
  6-hydroxymethyl-7,8-dihydropterin + ATP = (7,8-dihydropterin-6-yl)methyl diphosphate + AMP + H(+) [RHEA:11412]
Member: beta-ribofuranosylphenol 5'-phosphate synthase (EC 2.4.2.54). Genes: MA_4006 (Q8TIY3), MA_0339 (Q8TTT6)
  5-phospho-alpha-D-ribose 1-diphosphate + 4-hydroxybenzoate + H(+) = 4-(beta-D-ribofuranosyl)phenol 5'-phosphate + CO2 + diphosphate [RHEA:48556]
